Organism: Lupinus angustifolius. Proteins placed by automatic annotation (unreviewed entries).

Sub-pathway: UDP from UMP (UMPK route)
Step 1 of 1: UMP kinase (EC 2.7.4.22). Genes: TanjilG_02451 (A0A1J7HY64)
  UMP + ATP = UDP + ADP [RHEA:24400]

Sub-pathway: CTP from UDP
Step 2 of 2: CTP synthase (glutamine hydrolyzing) (EC 6.3.4.2). Genes: TanjilG_11164 (A0A1J7FNT2), TanjilG_03762 (A0A1J7G0J5), TanjilG_14349 (A0A1J7HGE7), TanjilG_02114 (A0A394D9F0), TanjilG_02294 (A0A4P1QQK1), TanjilG_32315 (A0A4P1R0E1), TanjilG_28821 (A0A4P1R8Z5), TanjilG_28175 (A0A4P1RF40), TanjilG_15434 (A0A4P1RLI3)
  UTP + L-glutamine + ATP + H2O = CTP + L-glutamate + ADP + phosphate + 2 H(+) [RHEA:26426]

Not placed at a step:
Other members. Genes: TanjilG_11591 (A0A1J7HCL1), TanjilG_17645 (A0A1J7I3I3), TanjilG_31293 (A0A4P1RUA2)

Pathway: CTP biosynthesis via de novo pathway (pyrimidine metabolism) in Lupinus angustifolius.
